Organism: Cenchrus purpureus
Source: MapMan bin assignment (PLAZA 5.0)

Genes assigned to this bin (2):
- GWHGAORA005763
- GWHGAORA050057

MapMan bin: Cell cycle organisation > DNA replication > initiation > GINS DNA replication fork maintenance complex > component PSF2
Identifier: 13.2.2.5.2
Parent bin: Cell cycle organisation > DNA replication > initiation > GINS DNA replication fork maintenance complex
